Lipoprotein biosynthesis (N-acyl transfer) in Thermodesulfatator autotrophicus

Class: Protein modification. Proteins placed by automatic annotation (unreviewed entries).

Member: apolipoprotein N-acyltransferase (EC 2.3.1.269). Genes: lnt (TH606_05660, A0A177E858)
  N-terminal S-1,2-diacyl-sn-glyceryl-L-cysteinyl-[lipoprotein] + a glycerophospholipid = N-acyl-S-1,2-diacyl-sn-glyceryl-L-cysteinyl-[lipoprotein] + a 2-acyl-sn-glycero-3-phospholipid + H(+) [RHEA:48228]
